Lipid metabolism > fatty acid metabolism > endoplasmic reticulum-localized fatty acid elongase (FAE) system > fatty acid elongation complex > enoyl-CoA reductase (ECR)
Zea mays, MapMan bin assignment (MapMan store resource 537)

Identifier: 5.1.6.1.5
Parent bin: Lipid metabolism > fatty acid metabolism > endoplasmic reticulum-localized fatty acid elongase (FAE) system > fatty acid elongation complex

Genes assigned to this bin (1):
- LOC100191179 (uncharacterized LOC100191179)
